Cornified envelope formation - Drosophila sechellia
KEGG pathway dse04382
Organism: Drosophila sechellia (Eukaryotes > Animals > Insects > Diptera)
Derived from the reference map by orthology, which does not show that the pathway is active here.
Class: Organismal Systems > Development and regeneration

Genes:
* pyd (6607184): tight junction protein ZO-1 isoform X1 [K05701]
* LanA (6611005): laminin subunit alpha [K06240]
* vkg (6613428): collagen alpha-1(IV) chain [K06237]
* Col4a1 (6613430): collagen alpha-1(IV) chain [K06237]
* Liprin-gamma (6615515): kazrin isoform X1 [K28344]
* Tg (6611603): annulin isoform X1 [K05619; EC 2.3.2.13]
* Elo68beta (6605225): elongation of very long chain fatty acids protein 4 [K10249; EC 2.3.1.199]
* Elo68alpha (6605226): elongation of very long chain fatty acids protein 4 [K10249; EC 2.3.1.199]
* Fatp1 (6612020): long-chain fatty acid transport protein 4 [K08745; EC 6.2.1.-]
* Fatp2 (6615641): long-chain fatty acid transport protein 1 isoform X1 [K08745; EC 6.2.1.-]
* Fatp3 (6618788): long-chain fatty acid transport protein 4 isoform X2 [K08745; EC 6.2.1.-]
* Spt-I (6608947): serine palmitoyltransferase 1 [K00654; EC 2.3.1.50]
* lace (6611370): serine palmitoyltransferase 2 [K00654; EC 2.3.1.50]
* Kdsr (6619690): 3-ketodihydrosphingosine reductase [K04708; EC 1.1.1.102]
* GlcT (6615475): ceramide glucosyltransferase [K00720; EC 2.4.1.80]
* Gba1b (6607610): lysosomal acid glucosylceramidase [K01201; EC 3.2.1.45]
* Gba1a (6620989): lysosomal acid glucosylceramidase [K01201; EC 3.2.1.45]
* 6611261: non-lysosomal glucosylceramidase isoform X1 [K17108; EC 3.2.1.45]
* mts (6611581): serine/threonine-protein phosphatase PP2A isoform X1 [K04382; EC 3.1.3.16]
* Pp2A-29B (6611668): serine/threonine-protein phosphatase PP2A 65 kDa regulatory subunit isoform X2 [K03456]
* tws (6606984): protein phosphatase PP2A 55 kDa regulatory subunit isoform X1 [K04354]
* 6619025: uncharacterized protein LOC6619025 [K11583]
* wdb (6618683): serine/threonine-protein phosphatase 2A 56 kDa regulatory subunit epsilon isoform [K11584]
* 6620790: serine/threonine-protein phosphatase 2A 56 kDa regulatory subunit epsilon isoform isoform X2 [K11584]
* Fur1 (6619724): furin-like protease 1 isoform X1 [K01349; EC 3.4.21.75]
* 6610078: bleomycin hydrolase [K01372; EC 3.4.22.40]
* 6619806: bleomycin hydrolase isoform X1 [K01372; EC 3.4.22.40]
